Pyruvate metabolism - Echinops telfairi (small Madagascar hedgehog)
KEGG pathway etf00620
Organism: Echinops telfairi (small Madagascar hedgehog) (Eukaryotes > Animals > Mammals > other Eutheria)
Derived from the reference map by orthology, which does not show that the pathway is active here.
Class: Metabolism > Carbohydrate metabolism

Pyruvate oxidation, pyruvate => acetyl-CoA (module M00307, complete in this genome)
1) Pyruvate + Thiamin diphosphate => 2-(alpha-Hydroxyethyl)thiamine diphosphate. Pyruvate + Thiamin diphosphate <=> 2-(alpha-Hydroxyethyl)thiamine diphosphate + CO2 (R00014, EC 1.2.4.1). Catalysed by pyruvate dehydrogenase E1 component subunit alpha: PDHA1 (101650368), 101659257, PDHA2 (101662434); pyruvate dehydrogenase E1 component subunit beta: PDHB (101650016).
2) 2-(alpha-Hydroxyethyl)thiamine diphosphate + Enzyme N6-(lipoyl)lysine <=> [Dihydrolipoyllysine-residue acetyltransferase] S-acetyldihydrolipoyllysine + Thiamin diphosphate (R03270, EC 1.2.4.1). Catalysed by pyruvate dehydrogenase E1 component subunit alpha: PDHA1, 101659257, PDHA2; pyruvate dehydrogenase E1 component subunit beta: PDHB.
3) [Dihydrolipoyllysine-residue acetyltransferase] S-acetyldihydrolipoyllysine <=> Acetyl-CoA + Enzyme N6-(dihydrolipoyl)lysine. Acetyl-CoA + Enzyme N6-(dihydrolipoyl)lysine <=> CoA + [Dihydrolipoyllysine-residue acetyltransferase] S-acetyldihydrolipoyllysine (R02569, EC 2.3.1.12). Catalysed by pyruvate dehydrogenase E2 component (dihydrolipoyllysine-residue acetyltransferase): DLAT (101643948).
Alternative to steps 1-3: Pyruvate => Acetyl-CoA. Pyruvate + CoA + NAD+ <=> Acetyl-CoA + CO2 + NADH + H+ (R00209, EC 1.2.1.104). Catalysed by pyruvate dehydrogenase E1 component subunit alpha: PDHA1, 101659257, PDHA2; pyruvate dehydrogenase E1 component subunit beta: PDHB; dihydrolipoyl dehydrogenase: DLD (101646982); pyruvate dehydrogenase E2 component (dihydrolipoyllysine-residue acetyltransferase): DLAT.
4) Enzyme N6-(dihydrolipoyl)lysine <=> Enzyme N6-(lipoyl)lysine. Enzyme N6-(dihydrolipoyl)lysine + NAD+ <=> Enzyme N6-(lipoyl)lysine + NADH + H+ (R07618, EC 1.8.1.4). Catalysed by dihydrolipoyl dehydrogenase: DLD.

Further reactions
(S)-Malate <=> Pyruvate + CO2. (S)-Malate + NADP+ <=> Pyruvate + CO2 + NADPH + H+ (R00216, EC 1.1.1.40). Catalysed by malate dehydrogenase (oxaloacetate-decarboxylating)(NADP+): ME1 (101646187), ME3 (101657324).
Oxaloacetate <=> (S)-Malate. (S)-Malate + NAD+ <=> Oxaloacetate + NADH + H+ (R00342, EC 1.1.1.37). Catalysed by malate dehydrogenase: MDH1 (101643101), 101645761; malate dehydrogenase: MDH2 (101646995), 105979463.
Phosphoenolpyruvate => Pyruvate. ATP + Pyruvate <=> ADP + Phosphoenolpyruvate (R00200, EC 2.7.1.40). Catalysed by pyruvate kinase: PKM (101656931); pyruvate kinase isozymes R/L: PKLR (101638962).
Acetyl phosphate => Acetate. Acetyl phosphate + H2O <=> Acetate + Orthophosphate (R00317, EC 3.6.1.7). Catalysed by acylphosphatase: ACYP1 (101640952), ACYP2 (101651910).
Acetyl-CoA => Acetate. Acetyl-CoA + H2O <=> CoA + Acetate (R00227, EC 3.1.2.1). Catalysed by acetyl-CoA hydrolase: ACOT12 (101644675).
Acetate <=> Acetyl adenylate. ATP + Acetate <=> Diphosphate + Acetyl adenylate (R00316, EC 6.2.1.1). Catalysed by acetyl-CoA synthetase: ACSS1 (101653953), ACSS2 (101656851).
Acetyl adenylate <=> Acetyl-CoA. Acetyl adenylate + CoA <=> AMP + Acetyl-CoA (R00236, EC 6.2.1.1). Catalysed by acetyl-CoA synthetase: ACSS1, ACSS2.
Acetyl-CoA => Acetoacetyl-CoA. 2 Acetyl-CoA <=> CoA + Acetoacetyl-CoA (R00238, EC 2.3.1.9). Catalysed by acetyl-CoA C-acetyltransferase: ACAT1 (101649200), ACAT2 (101656465).
(S)-Malate <=> Pyruvate. (S)-Malate + NAD+ <=> Pyruvate + CO2 + NADH + H+ (R00214, EC 1.1.1.38). Catalysed by malate dehydrogenase (oxaloacetate-decarboxylating): ME2 (101651760).
Pyruvate => Oxaloacetate. ATP + Pyruvate + HCO3- <=> ADP + Orthophosphate + Oxaloacetate (R00344, EC 6.4.1.1). Catalysed by pyruvate carboxylase: PC (101650489).
Acetyl-CoA => Malonyl-CoA. ATP + Acetyl-CoA + HCO3- <=> ADP + Orthophosphate + Malonyl-CoA (R00742, EC 6.4.1.2). Catalysed by acetyl-CoA carboxylase / biotin carboxylase 2: ACACB (101664465); acetyl-CoA carboxylase / biotin carboxylase 1: ACACA (101648265).
(R)-Lactate => Pyruvate. (R)-Lactate + 2 Ferricytochrome c <=> Pyruvate + 2 Ferrocytochrome c + 2 H+ (R00197, EC 1.1.2.4). Catalysed by D-lactate dehydrogenase (cytochrome): LDHD (101643606).
Phosphoenolpyruvate => Pyruvate. Nucleoside triphosphate + Pyruvate <=> NDP + Phosphoenolpyruvate (R02320, EC 2.7.1.40). Catalysed by pyruvate kinase: PKM; pyruvate kinase isozymes R/L: PKLR.
Oxaloacetate <=> Phosphoenolpyruvate. GTP + Oxaloacetate <=> GDP + Phosphoenolpyruvate + CO2 (R00431, EC 4.1.1.32). Catalysed by phosphoenolpyruvate carboxykinase (GTP): PCK2 (101640119), PCK1 (101652483).
Oxaloacetate <=> Phosphoenolpyruvate. ITP + Oxaloacetate <=> IDP + Phosphoenolpyruvate + CO2 (R00726, EC 4.1.1.32). Catalysed by phosphoenolpyruvate carboxykinase (GTP): PCK2, PCK1.
(S)-Malate <=> Fumarate. (S)-Malate <=> Fumarate + H2O (R01082, EC 4.2.1.2). Catalysed by fumarate hydratase, class II: 101648699, FH (123521997).
(S)-Lactate <=> Pyruvate. (S)-Lactate + NAD+ <=> Pyruvate + NADH + H+ (R00703, EC 1.1.1.27). Catalysed by L-lactate dehydrogenase: 101638010, 101639886, 101645051, 101646393, LDHB (101650384), LDHAL6A (101657030).
Ethanol <=> Acetaldehyde. Ethanol + NADP+ <=> Acetaldehyde + NADPH + H+ (R00746, EC 1.1.1.2). Catalysed by alcohol dehydrogenase (NADP+): AKR1A1 (101659698).
Acetaldehyde <=> Acetate. Acetaldehyde + NAD+ + H2O <=> Acetate + NADH + H+ (R00710, EC 1.2.1.3). Catalysed by aldehyde dehydrogenase (NAD+): ALDH16A1 (101655463), ALDH1B1 (101655579), ALDH2 (101657123), ALDH3A2 (101658251); aldehyde dehydrogenase family 9 member A1: ALDH9A1 (101660372); aldehyde dehydrogenase family 7 member A1: ALDH7A1 (101650276).
Ethanol <=> Acetaldehyde. Ethanol + NAD+ <=> Acetaldehyde + NADH + H+ (R00754, EC 1.1.1.1). Catalysed by S-(hydroxymethyl)glutathione dehydrogenase / alcohol dehydrogenase: 101658888; alcohol dehydrogenase 1/7: 101664642; alcohol dehydrogenase 6: 101664016.
(R)-S-Lactoylglutathione => (R)-Lactate. (R)-S-Lactoylglutathione + H2O <=> Glutathione + (R)-Lactate (R01736, EC 3.1.2.6). Catalysed by hydroxyacylglutathione hydrolase: HAGH (101659931).
(R)-Lactaldehyde <=> Methylglyoxal. (R)-Lactaldehyde + NAD+ <=> Methylglyoxal + NADH + H+ (R02527, EC 1.1.1.79). Catalysed by glyoxylate/hydroxypyruvate reductase: GRHPR (101658912).
(R)-S-Lactoylglutathione <=> Methylglyoxal. (R)-S-Lactoylglutathione <=> Glutathione + Methylglyoxal (R02530, EC 4.4.1.5). Catalysed by lactoylglutathione lyase: GLO1 (101639767).

Other genes on the map
FAHD2A (101664019): fumarylacetoacetate hydrolase domain-containing protein 2A [K29029; EC 5.3.2.2]

Compounds on the reference map, across all species
Pyruvate; Acetyl-CoA; Acetate; Oxaloacetate; Succinate; Formate; Thiamin diphosphate; Phosphoenolpyruvate; Malonyl-CoA; Acetaldehyde; Fumarate; (S)-Malate; (S)-Lactate; Acetyl phosphate; (R)-Lactate; Acetoacetyl-CoA; (S)-Lactaldehyde; Ethanol; Methylglyoxal; (R)-Lactaldehyde; (R)-2-Hydroxybutane-1,2,4-tricarboxylate; (R)-2-Ethylmalate; alpha-Isopropylmalate; Acetylenedicarboxylate; (R)-S-Lactoylglutathione; 2-Hydroxyethylenedicarboxylate; 2-(alpha-Hydroxyethyl)thiamine diphosphate; Acetyl adenylate; 2-Propylmalate; Enzyme N6-(lipoyl)lysine; Enzyme N6-(dihydrolipoyl)lysine; [Dihydrolipoyllysine-residue acetyltransferase] S-acetyldihydrolipoyllysine

Modules complete in this genome
Pyruvate oxidation, pyruvate => acetyl-CoA (M00307)

Related pathways
Glycolysis / Gluconeogenesis; Citrate cycle (TCA cycle); Fatty acid biosynthesis; Alanine, aspartate and glutamate metabolism; Glycine, serine and threonine metabolism; Valine, leucine and isoleucine biosynthesis; Glyoxylate and dicarboxylate metabolism; Propanoate metabolism; Butanoate metabolism; Nicotinate and nicotinamide metabolism
